A KEGG organism pathway
Organism: Neokomagataea tanensis (Prokaryotes > Bacteria > Alphaproteobacteria > Neokomagataea)
Derived from the reference map by orthology, which does not show that the pathway is active here.

Reaction sequence 1 (genes listed for only part of it):
Step 1: Hydroxyproline <=> cis-4-Hydroxy-D-proline. Reaction R03296. No gene is listed for this step.
Step 2: cis-4-Hydroxy-D-proline => 1-Pyrroline-4-hydroxy-2-carboxylate. Reaction R11428. No gene is listed for this step.
Step 3: 1-Pyrroline-4-hydroxy-2-carboxylate => 2,5-Dioxopentanoate. 1-Pyrroline-4-hydroxy-2-carboxylate + H2O <=> 2,5-Dioxopentanoate + Ammonia (R02280, EC 3.5.4.22). Catalysed by 1-pyrroline-4-hydroxy-2-carboxylate deaminase: D5366_04135.
Step 4: 2,5-Dioxopentanoate => 2-Oxoglutarate. 2,5-Dioxopentanoate + NADP+ + H2O <=> 2-Oxoglutarate + NADPH + H+ (R00264, EC 1.2.1.26). Catalysed by 2,5-dioxopentanoate dehydrogenase: D5366_04130.

Further reactions:
- L-Alanine <=> D-Alanine (R00401, EC 5.1.1.1). Catalysed by alanine racemase: alr (D5366_07420).
- D-Alanine => D-Alanyl-D-alanine. ATP + 2 D-Alanine <=> ADP + Orthophosphate + D-Alanyl-D-alanine (R01150, EC 6.3.2.4). Catalysed by D-alanine-D-alanine ligase: D5366_01340.
- D-Glutamine => D-Glutamate. D-Glutamine + H2O <=> D-Glutamate + Ammonia (R01579, EC 3.5.1.2). Catalysed by glutaminase: D5366_07445; phosphoribosylformylglycinamidine synthase subunit PurQ / glutaminase: purQ (D5366_10835).
- D-Glutamate => UDP-N-acetylmuramoyl-L-alanyl-D-glutamate. ATP + UDP-N-acetylmuramoyl-L-alanine + D-Glutamate <=> ADP + Orthophosphate + UDP-N-acetylmuramoyl-L-alanyl-D-glutamate (R02783, EC 6.3.2.9). Catalysed by UDP-N-acetylmuramoylalanine--D-glutamate ligase: murD (D5366_01315).
- L-Glutamate <=> D-Glutamate (R00260, EC 5.1.1.3). Catalysed by glutamate racemase: murI (D5366_05000).
- D-Phenylalanine => Phenylpyruvate. D-Phenylalanine + H2O + Quinone <=> Phenylpyruvate + Ammonia + Hydroquinone (R01374, EC 1.4.5.1). Catalysed by D-amino-acid dehydrogenase: D5366_08075.
- L-Proline <=> D-Proline (R01255, EC 5.1.1.4). Catalysed by proline racemase: D5366_04165.
- meso-2,6-Diaminoheptanedioate => L-Lysine. meso-2,6-Diaminoheptanedioate <=> L-Lysine + CO2 (R00451, EC 4.1.1.20). Catalysed by diaminopimelate decarboxylase: lysA (D5366_06800).

This pathway is D-Amino acid metabolism - Neokomagataea tanensis.
KEGG pathway ntn00470
Class: Metabolism > Metabolism of other amino acids
